Polypeptide chain elongation in Sphingomonas gellani

Class: Protein biosynthesis. Proteins placed by automatic annotation (unreviewed entries).

Other members. Genes: efp (SAMN05192583_2274, A0A1H8ER44)
